MapMan bin: Cell cycle organisation > mitosis and meiosis > meiotic recombination > meiotic initiation
Species: Populus trichocarpa
Database: MapMan bin assignment (PLAZA 5.0)
Identifier: 13.3.5.1
Parent bin: Cell cycle organisation > mitosis and meiosis > meiotic recombination
Child terms with annotated genes: Cell cycle organisation > mitosis and meiosis > meiotic recombination > meiotic initiation > regulatory protein (DYAD/SWI1) (4); Cell cycle organisation > mitosis and meiosis > meiotic recombination > meiotic initiation > transcription factor (MMD1/DUET) (2); Cell cycle organisation > mitosis and meiosis > meiotic recombination > meiotic initiation > homolog pairing factor (ASY1) (2); Cell cycle organisation > mitosis and meiosis > meiotic recombination > meiotic initiation > chromosome axis protein (ASY3) (2); Cell cycle organisation > mitosis and meiosis > meiotic recombination > meiotic initiation > chromosome axis protein (ASY4) (2)

Cell cycle organisation > mitosis and meiosis > meiotic recombination > meiotic initiation > regulatory protein (DYAD/SWI1) (4):
LOC18097752, LOC7465894, LOC7491928, LOC18094028

Cell cycle organisation > mitosis and meiosis > meiotic recombination > meiotic initiation > transcription factor (MMD1/DUET) (2):
LOC18106592, LOC7471431

Cell cycle organisation > mitosis and meiosis > meiotic recombination > meiotic initiation > homolog pairing factor (ASY1) (2):
Potri.001G055201 LOC7478324

Cell cycle organisation > mitosis and meiosis > meiotic recombination > meiotic initiation > chromosome axis protein (ASY3) (2):
- LOC7457191 (meiosis-specific protein ASY3)
- LOC7486838 (meiosis-specific protein ASY3)

Cell cycle organisation > mitosis and meiosis > meiotic recombination > meiotic initiation > chromosome axis protein (ASY4) (2):
LOC18103017, LOC7477409
